Upstream protein: MUC4
Organism: Homo sapiens
Modification: phosphorylation
Evidence: text mining, prediction, high-throughput screens or automatic expansion of pathway diagrams; not curated as such by hand; the effect may be indirect
Protein name: Mucin-4

Proteins and sites reported downstream:
ERBB2: Tyr1248 [Sparser; PMID 12732353, 20348949]